Carbon fixation pathways in prokaryotes - Mesoplasma chauliocola
KEGG pathway mchc00720
Organism: Mesoplasma chauliocola (Prokaryotes > Bacteria > Mycoplasmatota > Mesoplasma)
Projected from a reference pathway through KEGG orthologs, so not all of it need apply to this organism.
Only part of this genome's gene assignments is listed here.
Class: Metabolism > Energy metabolism

## Phosphate acetyltransferase-acetate kinase pathway, acetyl-CoA => acetate (module M00579, complete in this genome)
1) Acetyl-CoA <=> Acetyl phosphate. Acetyl-CoA + Orthophosphate <=> CoA + Acetyl phosphate (R00230, EC 2.3.1.8). Catalysed by phosphate acetyltransferase: pta (CK556_00295).
2) Acetyl phosphate <=> Acetate. ATP + Acetate <=> ADP + Acetyl phosphate (R00315, EC 2.7.2.1). Catalysed by acetate kinase: CK556_00300.

## Further reactions
  10-Formyltetrahydrofolate => 5,10-Methenyltetrahydrofolate. 5,10-Methenyltetrahydrofolate + H2O <=> 10-Formyltetrahydrofolate + H+ (R01655, EC 3.5.4.9). Catalysed by methylenetetrahydrofolate dehydrogenase (NADP+) / methenyltetrahydrofolate cyclohydrolase: CK556_00905.
  5,10-Methenyltetrahydrofolate => 5,10-Methylenetetrahydrofolate. 5,10-Methylenetetrahydrofolate + NADP+ <=> 5,10-Methenyltetrahydrofolate + NADPH (R01220, EC 1.5.1.5). Catalysed by methylenetetrahydrofolate dehydrogenase (NADP+) / methenyltetrahydrofolate cyclohydrolase: CK556_00905.

## Modules complete in this genome
  Phosphate acetyltransferase-acetate kinase pathway, acetyl-CoA => acetate (M00579)
